Organism: Dissulfurispira thermophila T55J, genome GCF_014701235.1 (Other_Bacteria); 7 of 8 orthologous groups of one pathway present.

- UbiE, Ubiquinone/menaquinone biosynthesis C-methylase UbiE/MenG (COG2226): JTV28_RS04460 (WP_203473402.1, 238 aa)
- BioW, Pimeloyl-CoA synthetase (COG1424; EC 6.2.1.14): JTV28_RS07145 (WP_277950207.1, 261 aa)
  heptanedioate + ATP + CoA = 6-carboxyhexanoyl-CoA + AMP + diphosphate
- BioF, 7-keto-8-aminopelargonate synthetase (COG0156; EC 2.3.1.47): JTV28_RS03985 (WP_203473319.1, 378 aa), JTV28_RS04195 (WP_203473355.1, 415 aa)
  6-carboxyhexanoyl-[ACP] + L-alanine + H(+) = (8S)-8-amino-7-oxononanoate + holo-[ACP] + CO2
- BioA, Adenosylmethionine-8-amino-7-oxononanoate aminotransferase (COG0161; EC 2.6.1.62): JTV28_RS11520 (WP_203472482.1, 462 aa)
  (8S)-8-amino-7-oxononanoate + S-adenosyl-L-methionine = S-adenosyl-4-methylsulfanyl-2-oxobutanoate + (7R,8S)-7,8-diammoniononanoate
- BioD, Dethiobiotin synthetase (COG0132; EC 6.3.3.3): JTV28_RS03755 (WP_203473277.1, 254 aa)
  (7R,8S)-7,8-diammoniononanoate + CO2 + ATP = (4R,5S)-dethiobiotin + ADP + phosphate + 3 H(+)
- BioB, Biotin synthase (COG0502; EC 2.8.1.6): JTV28_RS05255 (WP_203473549.1, 340 aa)
  (4R,5S)-dethiobiotin + (sulfur carrier)-SH + 2 reduced [2Fe-2S]-[ferredoxin] + 2 S-adenosyl-L-methionine = (sulfur carrier)-H + biotin + 2 5'-deoxyadenosine + 2 L-methionine + 2 oxidized [2Fe-2S]-[ferredoxin]
- BirA2, Biotin-protein ligase (COG0340; EC 6.3.4.15): JTV28_RS02200 (WP_203472996.1, 326 aa)
  biotin + L-lysyl-[protein] + ATP = N(6)-biotinyl-L-lysyl-[protein] + AMP + diphosphate + H(+)
Not found in this genome: CypX (COG2124)

Pathway or system: Biotin biosynthesis.
